L-lysine biosynthesis via DAP pathway in Paenibacillus oryzisoli

Class: Amino-acid biosynthesis. Proteins placed by automatic annotation (unreviewed entries).

Sub-pathway: (S)-tetrahydrodipicolinate from L-aspartate
Step 1 of 4: aspartate kinase (EC 2.7.2.4). Genes: A8708_17310 (A0A198AJM3), A8708_10400 (A0A198APM3)
  L-aspartate + ATP = 4-phospho-L-aspartate + ADP [RHEA:23776]
Step 2 of 4: aspartate-semialdehyde dehydrogenase (EC 1.2.1.11). Genes: asd (A8708_17315, A0A198AKS9)
  L-aspartate 4-semialdehyde + phosphate + NADP(+) = 4-phospho-L-aspartate + NADPH + H(+) [RHEA:24284]
Step 3 of 4: 4-hydroxy-tetrahydrodipicolinate synthase (EC 4.3.3.7). Genes: dapA (A8708_24450, A0A197ZYG6), dapA (A8708_17305, A0A198AL86)
  L-aspartate 4-semialdehyde + pyruvate = (2S,4S)-4-hydroxy-2,3,4,5-tetrahydrodipicolinate + H2O + H(+) [RHEA:34171]
Step 4 of 4: 4-hydroxy-tetrahydrodipicolinate reductase (EC 1.17.1.8). Genes: dapB (A8708_11745, A0A197ZZ60)
  (S)-2,3,4,5-tetrahydrodipicolinate + NADP(+) + H2O = (2S,4S)-4-hydroxy-2,3,4,5-tetrahydrodipicolinate + NADPH + H(+) [RHEA:35331]
  (S)-2,3,4,5-tetrahydrodipicolinate + NAD(+) + H2O = (2S,4S)-4-hydroxy-2,3,4,5-tetrahydrodipicolinate + NADH + H(+) [RHEA:35323]

Sub-pathway: LL-2,6-diaminopimelate from (S)-tetrahydrodipicolinate (acetylase route)
Step 1 of 3: tetrahydrodipicolinate N-acetyltransferase (EC 2.3.1.89). Genes: dapH (A8708_24505, A0A197ZY10)
  (S)-2,3,4,5-tetrahydrodipicolinate + acetyl-CoA + H2O = L-2-acetamido-6-oxoheptanedioate + CoA [RHEA:13085]
Step 3 of 3: N-acetyldiaminopimelate deacetylase (EC 3.5.1.47). Genes: A8708_24510 (A0A197ZWT4)
  N-acetyl-(2S,6S)-2,6-diaminopimelate + H2O = (2S,6S)-2,6-diaminopimelate + acetate [RHEA:20405]

Sub-pathway: LL-2,6-diaminopimelate from (S)-tetrahydrodipicolinate (succinylase route)
Step 3 of 3: succinyl-diaminopimelate desuccinylase (EC 3.5.1.18). Genes: A8708_21295 (A0A198A6D2)
  N-succinyl-(2S,6S)-2,6-diaminopimelate + H2O = (2S,6S)-2,6-diaminopimelate + succinate [RHEA:22608]

Sub-pathway: DL-2,6-diaminopimelate from LL-2,6-diaminopimelate
Step 1 of 1: diaminopimelate epimerase (EC 5.1.1.7). Genes: dapF (A8708_14090, A0A198A0G2)
  (2S,6S)-2,6-diaminopimelate = meso-2,6-diaminopimelate [RHEA:15393]

Sub-pathway: L-lysine from DL-2,6-diaminopimelate
Step 1 of 1: diaminopimelate decarboxylase (EC 4.1.1.20). Genes: lysA (A8708_10075, A0A198AMX8)
  meso-2,6-diaminopimelate + H(+) = L-lysine + CO2 [RHEA:15101]
